One subsystem of Path2Models BMID000000141305, a genome-scale metabolic model of Laccaria bicolor (strain S238N-H82 / ATCC MYA-4686): 6 reactions and 6 genes.
The model assigns no subsystems; reactions are grouped by the KEGG pathway of their KEGG reaction, so a group may be only a fragment of its pathway. Arrows are two-way because the pipeline did not curate directions.

1. Glutathione: 15-HPETE oxidoreductase, EC 1.11.1.9
   15(S)-HPETE(1-) + 2 glutathione <=> glutathione disulfide(2-) + H2O + 15(S)-HETE(1-)  (intracellular)
   Genes: LbGpx [LACBIDRAFT_184771]

2. Glutathione: 5-HPETE oxidoreductase, EC 1.11.1.9
   2 glutathione + 5(S)-HPTE <=> glutathione disulfide(2-) + H2O + 5-hydroxy-6E,8Z,11Z,14Z-icosatetraenoate  (intracellular)
   Genes: LbGpx [LACBIDRAFT_184771]

3. reduced acceptor:prostaglandin G2 oxidoreductase, EC 1.14.99.1
   H2O + prostaglandin H2(1-) + an oxidized electron acceptor <=> AH2 + PGG2  (intracellular)
   Genes: LACBIDRAFT_305274 or LACBIDRAFT_315146

4. Arachidonate:oxygen oxidoreductase, EC 1.14.99.1, 5.3.99.2
   arachidonate + 2 dioxygen <=> PGG2  (intracellular)
   Genes: LACBIDRAFT_305274 or LACBIDRAFT_315146

5. (7E,9E,11Z,14Z)-(5S,6S)-5,6-Epoxyicosa-7,9,11,14-tetraenoate hydrolase, EC 3.3.2.6
   H2O + leukotriene A4(1-) <=> leukotriene B4(1-)  (intracellular)
   Genes: LACBIDRAFT_253885

6. (5-Glutamyl)-peptide:amino-acid 5-glutamyltransferase, EC 2.3.2.2
   H(+) + an L-amino acid + leukotriene C4 <=> 5-L-glutamyl amino acid + leukotriene D4  (intracellular)
   Genes: LACBIDRAFT_242632 or LACBIDRAFT_313624

Genes: LbGpx, LACBIDRAFT_305274, LACBIDRAFT_315146, LACBIDRAFT_253885, LACBIDRAFT_242632, LACBIDRAFT_313624

Subsystem: Arachidonic acid metabolism